Glycogen biosynthesis in Luteibacter anthropi

Class: Glycan biosynthesis. Proteins placed by automatic annotation (unreviewed entries).

Other members. Genes: glgB (HBF25_11685, A0A7X5UAR8)
